C4 acid pathway in Arabidopsis lyrata subsp. lyrata

Class: Photosynthesis. Proteins placed by automatic annotation (unreviewed entries).

Member: alanine--glyoxylate transaminase (EC 2.6.1.44); glycine transaminase (EC 2.6.1.4). Genes: GGT1 (ARALYDRAFT_472589, D7KNE6), AOAT2 (ARALYDRAFT_894873, D7KY45)
  glyoxylate + L-alanine = glycine + pyruvate [RHEA:24248]
  glycine + 2-oxoglutarate = glyoxylate + L-glutamate [RHEA:14089]
Other members. Genes: ARALYDRAFT_889133 (D7KFD9), ARALYDRAFT_893739 (D7KYL5), ARALYDRAFT_476362 (D7KZC4)
